L-asparagine biosynthesis in Lynx canadensis

Class: Amino-acid biosynthesis. Proteins placed by automatic annotation (unreviewed entries).

Sub-pathway: L-asparagine from L-aspartate (L-Gln route)
Step 1 of 1: asparagine synthase (glutamine-hydrolyzing) (EC 6.3.5.4). Genes: ASNS (A0A667FUT3)
  L-aspartate + L-glutamine + ATP + H2O = L-asparagine + L-glutamate + AMP + diphosphate + H(+) [RHEA:12228]
